L-methionine biosynthesis via salvage pathway in Saccharomyces cerevisiae RM11-1a

Class: Amino-acid biosynthesis. Proteins placed by automatic annotation (unreviewed entries).

Sub-pathway: S-methyl-5-thio-alpha-D-ribose 1-phosphate from S-methyl-5'-thioadenosine (phosphorylase route)
Step 1 of 1: S-methyl-5'-thioadenosine phosphorylase (EC 2.4.2.28). Genes: MEU1 (SCRG_05005, B3LSZ0)
  S-methyl-5'-thioadenosine + phosphate = 5-(methylsulfanyl)-alpha-D-ribose 1-phosphate + adenine [RHEA:11852]

Sub-pathway: L-methionine from S-methyl-5-thio-alpha-D-ribose 1-phosphate
Step 5 of 6: acireductone dioxygenase (Fe(2+)-requiring) (EC 1.13.11.54); acireductone dioxygenase (Ni(2+)-requiring) (EC 1.13.11.53). Genes: ADI1 (SCRG_01904, B3LLR0)
  1,2-dihydroxy-5-(methylsulfanyl)pent-1-en-3-one + O2 = 4-methylsulfanyl-2-oxobutanoate + formate + 2 H(+) [RHEA:24504]
  1,2-dihydroxy-5-(methylsulfanyl)pent-1-en-3-one + O2 = 3-(methylsulfanyl)propanoate + CO + formate + 2 H(+) [RHEA:14161]
